EMBL GEMs Youngiibacter fragilis 232 1: Butanoate metabolism
Organism: Youngiibacter fragilis 232 1
5 reactions and 8 genes.
The model file names no subsystems; reactions are grouped by the subsystem or pathway that their identifiers have in BiGG, VMH, KEGG or MetaCyc, so a group may be only a fragment of its pathway.

1. 4-hydroxybutanoyl-CoA dehydratase (4HBCOAH)
   4-Hydroxybutanoyl-CoA → H2O + Vinylacetyl-CoA  (cytosol)
   Genes: WP_023387679.1

2. R R  butanediol dehydrogenase (BTDD_RR), EC 1.1.1.4
   NAD+ + R R 2 3 Butanediol ⇌ H+ + NADH + R Acetoin  (cytosol)
   Genes: WP_023387819.1 or WP_023388178.1

3. Butyrate kinase (BUTKr), EC 2.7.2.7
   ATP + Butyrate (n-C4:0) → ADP + Butanoyl phosphate  (cytosol)
   Genes: WP_023386344.1 or WP_023386588.1 or WP_023386592.1

4. Phosphate butyryltransferase (PBUTT), EC 2.3.1.19
   Butanoyl-CoA + Phosphate ⇌ CoA + Butanoyl phosphate  (cytosol)
   Genes: WP_052011760.1 or WP_082447747.1

5. HCO3 equilibration reaction (HCO3E), EC 4.2.1.1
   CO2 + H2O ⇌ H+ + Bicarbonate  (cytosol)
   Genes: none (spontaneous)